Asparagine biosynthesis in Nitratifractor salsuginis DSM 16511

Genome GCF_000186245.1 (Campylobacterota); 1 of 2 orthologous groups present.

- AsnB, Asparagine synthetase B (glutamine-hydrolyzing) (COG0367; EC 6.3.5.4): NITSA_RS10365 (WP_013554984.1, 605 aa)
  L-aspartate + L-glutamine + ATP + H2O = L-asparagine + L-glutamate + AMP + diphosphate + H(+)
Not found in this genome: AsnA (COG2502)
